Thiamine diphosphate biosynthesis in Haloferax gibbonsii ATCC 33959

Class: Cofactor biosynthesis. Proteins placed by automatic annotation (unreviewed entries).

Sub-pathway: 4-methyl-5-(2-phosphoethyl)-thiazole from 5-(2-hydroxyethyl)-4-methylthiazole
Step 1 of 1: hydroxyethylthiazole kinase (EC 2.7.1.50). Genes: thiM (C454_09126, M0H9P2)
  5-(2-hydroxyethyl)-4-methylthiazole + ATP = 4-methyl-5-(2-phosphooxyethyl)-thiazole + ADP + H(+) [RHEA:24212]

Sub-pathway: thiamine phosphate from 4-amino-2-methyl-5-diphosphomethylpyrimidine and 4-methyl-5-(2-phosphoethyl)-thiazole
Step 1 of 1: thiamine phosphate synthase (EC 2.5.1.3). Genes: thiE (C454_09121, M0HDM5)
  2-(2-carboxy-4-methylthiazol-5-yl)ethyl phosphate + 4-amino-2-methyl-5-(diphosphooxymethyl)pyrimidine + 2 H(+) = thiamine phosphate + CO2 + diphosphate [RHEA:47848]
  4-methyl-5-(2-phosphooxyethyl)-thiazole + 4-amino-2-methyl-5-(diphosphooxymethyl)pyrimidine + H(+) = thiamine phosphate + diphosphate [RHEA:22328]
  2-[(2R,5Z)-2-carboxy-4-methylthiazol-5(2H)-ylidene]ethyl phosphate + 4-amino-2-methyl-5-(diphosphooxymethyl)pyrimidine + 2 H(+) = thiamine phosphate + CO2 + diphosphate [RHEA:47844]

Sub-pathway: thiamine diphosphate from thiamine phosphate
Step 1 of 1: thiamine-phosphate kinase (EC 2.7.4.16). Genes: thiL (C454_13493, M0H6C7)
  thiamine phosphate + ATP = thiamine diphosphate + ADP [RHEA:15913]

Not placed at a step:
Member: tRNA uracil 4-sulfurtransferase (EC 2.8.1.4). Genes: thiI (C454_14425, M0H1Q4)
  [ThiI sulfur-carrier protein]-S-sulfanyl-L-cysteine + a uridine in tRNA + 2 reduced [2Fe-2S]-[ferredoxin] + ATP + H(+) = [ThiI sulfur-carrier protein]-L-cysteine + a 4-thiouridine in tRNA + 2 oxidized [2Fe-2S]-[ferredoxin] + AMP + diphosphate [RHEA:24176]
  [ThiS sulfur-carrier protein]-C-terminal Gly-Gly-AMP + S-sulfanyl-L-cysteinyl-[cysteine desulfurase] + AH2 = [ThiS sulfur-carrier protein]-C-terminal-Gly-aminoethanethioate + L-cysteinyl-[cysteine desulfurase] + A + AMP + 2 H(+) [RHEA:43340]
Member: phosphomethylpyrimidine synthase (EC 4.1.99.17). Genes: thiC (C454_12543, M0H6A4)
  5-amino-1-(5-phospho-beta-D-ribosyl)imidazole + S-adenosyl-L-methionine = 4-amino-2-methyl-5-(phosphooxymethyl)pyrimidine + CO + 5'-deoxyadenosine + formate + L-methionine + 3 H(+) [RHEA:24840]
Member: sulfide-dependent adenosine diphosphate thiazole synthase (EC 2.4.2.59). Genes: thi4 (C454_04282, M0HG63)
  hydrogen sulfide + glycine + NAD(+) = ADP-5-ethyl-4-methylthiazole-2-carboxylate + nicotinamide + 3 H2O + H(+) [RHEA:55704]
